Pathway: Vitamin B6 metabolism - Serratia entomophila
KEGG pathway senp00750
Organism: Serratia entomophila (Prokaryotes > Bacteria > Enterobacteria > Serratia)
Projected from a reference pathway through KEGG orthologs, so not all of it need apply to this organism.
Only part of this genome's gene assignments is listed here.
Class: Metabolism > Metabolism of cofactors and vitamins

Pyridoxal phosphate biosynthesis, erythrose-4P => pyridoxal-P (module M00124, complete in this genome):
Step 1: D-Erythrose 4-phosphate <=> 4-Phospho-D-erythronate. D-Erythrose 4-phosphate + NAD+ + H2O <=> 4-Phospho-D-erythronate + NADH + H+ (R01825, EC 1.2.1.72). Catalysed by D-erythrose 4-phosphate dehydrogenase: epd (KHA73_19805).
Step 2: 4-Phospho-D-erythronate <=> 2-Oxo-3-hydroxy-4-phosphobutanoate. 4-Phospho-D-erythronate + NAD+ <=> 2-Oxo-3-hydroxy-4-phosphobutanoate + NADH + H+ (R04210, EC 1.1.1.290). Catalysed by erythronate-4-phosphate dehydrogenase: pdxB (KHA73_16845).
Step 3: 2-Oxo-3-hydroxy-4-phosphobutanoate <=> O-Phospho-4-hydroxy-L-threonine. O-Phospho-4-hydroxy-L-threonine + 2-Oxoglutarate <=> 2-Oxo-3-hydroxy-4-phosphobutanoate + L-Glutamate (R05085, EC 2.6.1.52). Catalysed by phosphoserine aminotransferase: serC (KHA73_08690).
Step 4: O-Phospho-4-hydroxy-L-threonine => 2-Amino-3-oxo-4-phosphonooxybutyrate. O-Phospho-4-hydroxy-L-threonine + NAD+ <=> 2-Amino-3-oxo-4-phosphonooxybutyrate + NADH + H+ (R05681, EC 1.1.1.262). Catalysed by 4-hydroxythreonine-4-phosphate dehydrogenase: pdxA (KHA73_03165).
Step 5: 2-Amino-3-oxo-4-phosphonooxybutyrate => 3-Amino-2-oxopropyl phosphate. 2-Amino-3-oxo-4-phosphonooxybutyrate <=> 3-Amino-2-oxopropyl phosphate + CO2 (R07406, EC 1.1.1.262). Catalysed by 4-hydroxythreonine-4-phosphate dehydrogenase: pdxA.
Step 6: 3-Amino-2-oxopropyl phosphate => Pyridoxine phosphate. 3-Amino-2-oxopropyl phosphate + 1-Deoxy-D-xylulose 5-phosphate <=> Pyridoxine phosphate + Orthophosphate + 2 H2O (R05838, EC 2.6.99.2). Catalysed by pyridoxine 5-phosphate synthase: pdxJ (KHA73_18375).
Step 7: Pyridoxine phosphate => Pyridoxal phosphate. Pyridoxine phosphate + Oxygen <=> Hydrogen peroxide + Pyridoxal phosphate (R00278, EC 1.4.3.5). Catalysed by pyridoxamine 5'-phosphate oxidase: pdxH (KHA73_11290).

Further reactions:
O-Phospho-4-hydroxy-L-threonine => 4-Hydroxy-L-threonine. O-Phospho-4-hydroxy-L-threonine + H2O <=> 4-Hydroxy-L-threonine + Orthophosphate (R05086, EC 4.2.3.1). Catalysed by threonine synthase: thrC (KHA73_02980).
Pyridoxine <=> Pyridoxal. Pyridoxine + Oxygen <=> Pyridoxal + Hydrogen peroxide (R01711, EC 1.4.3.5). Catalysed by pyridoxamine 5'-phosphate oxidase: pdxH.
Pyridoxamine phosphate => Pyridoxal phosphate. Pyridoxamine phosphate + H2O + Oxygen <=> Pyridoxal phosphate + Ammonia + Hydrogen peroxide (R00277, EC 1.4.3.5). Catalysed by pyridoxamine 5'-phosphate oxidase: pdxH.
Pyridoxamine <=> Pyridoxal. Pyridoxamine + H2O + Oxygen <=> Pyridoxal + Ammonia + Hydrogen peroxide (R01710, EC 1.4.3.5). Catalysed by pyridoxamine 5'-phosphate oxidase: pdxH.

Modules complete in this genome:
Pyridoxal phosphate biosynthesis, erythrose-4P => pyridoxal-P (M00124)
